GMP biosynthesis in Kitasatospora cheerisanensis KCTC 2395

Class: Purine metabolism. Proteins placed by automatic annotation (unreviewed entries).

Sub-pathway: GMP from XMP (L-Gln route)
Step 1 of 1: GMP synthase (glutamine-hydrolyzing) (EC 6.3.5.2). Genes: guaA (KCH_32410, A0A066YVA1)
  XMP + L-glutamine + ATP + H2O = GMP + L-glutamate + AMP + diphosphate + 2 H(+) [RHEA:11680]
